Organism: Cupidesulfovibrio liaohensis KPS, genome GCF_031326125.1 (Thermodesulfobacteriota); 11 of 15 orthologous groups of one pathway present.

- NuoB, NADH:ubiquinone oxidoreductase 20 kD subunit (chain B) or related Fe-S oxidoreductase (COG0377; EC 7.1.1.2): KPS_RS09425 (WP_012612720.1, 187 aa)
  a ubiquinone + NADH + 5 H(+)(in) = a ubiquinol + NAD(+) + 4 H(+)(out)
- NuoD, NADH:ubiquinone oxidoreductase 49 kD subunit (chain D) (COG0649; EC 7.1.1.2): KPS_RS09435 (WP_309540046.1, 406 aa)
  a ubiquinone + NADH + 5 H(+)(in) = a ubiquinol + NAD(+) + 4 H(+)(out)
- NuoK, NADH:ubiquinone oxidoreductase subunit 11 or 4L (chain K) (COG0713; EC 7.1.1.2): KPS_RS09455 (WP_167126089.1, 104 aa)
  a ubiquinone + NADH + 5 H(+)(in) = a ubiquinol + NAD(+) + 4 H(+)(out)
- NuoA, NADH:ubiquinone oxidoreductase subunit 3 (chain A) (COG0838; EC 7.1.1.2): KPS_RS09420 (WP_309540044.1, 126 aa)
  a ubiquinone + NADH + 5 H(+)(in) = a ubiquinol + NAD(+) + 4 H(+)(out)
- NuoJ, NADH:ubiquinone oxidoreductase subunit 6 (chain J) (COG0839; EC 7.1.1.2): KPS_RS09450 (WP_167126092.1, 168 aa)
  a ubiquinone + NADH + 5 H(+)(in) = a ubiquinol + NAD(+) + 4 H(+)(out)
- NuoC, NADH:ubiquinone oxidoreductase 27 kD subunit (chain C) (COG0852; EC 7.1.1.2): KPS_RS09430 (WP_309540045.1, 201 aa), KPS_RS18225 (WP_309541506.1, 212 aa)
  a ubiquinone + NADH + 5 H(+)(in) = a ubiquinol + NAD(+) + 4 H(+)(out)
- NuoH, NADH:ubiquinone oxidoreductase subunit 1 (chain H) (COG1005; EC 7.1.1.2): KPS_RS09440 (WP_012612723.1, 324 aa)
  a ubiquinone + NADH + 5 H(+)(in) = a ubiquinol + NAD(+) + 4 H(+)(out)
- NuoN, NADH:ubiquinone oxidoreductase subunit 2 (chain N) (COG1007; EC 7.1.1.2): KPS_RS09480 (WP_309540051.1, 475 aa)
  a ubiquinone + NADH + 5 H(+)(in) = a ubiquinol + NAD(+) + 4 H(+)(out)
- NuoM, NADH:ubiquinone oxidoreductase subunit 4 (chain M) (COG1008; EC 7.1.1.2): KPS_RS09475 (WP_309540050.1, 519 aa)
  a ubiquinone + NADH + 5 H(+)(in) = a ubiquinol + NAD(+) + 4 H(+)(out)
- NuoL, Membrane H+-translocase/NADH:ubiquinone oxidoreductase subunit 5 (chain L)/Multisubunit Na+/H+ antiporter, MnhA subunit (COG1009; EC 7.1.1.2): KPS_RS09050 (WP_309542977.1, 648 aa), KPS_RS09460 (WP_309540048.1, 499 aa)
  a ubiquinone + NADH + 5 H(+)(in) = a ubiquinol + NAD(+) + 4 H(+)(out)
- NuoI, Formate hydrogenlyase subunit 6/NADH:ubiquinone oxidoreductase 23 kD subunit (chain I) (COG1143; EC 7.1.1.2): KPS_RS01495 (WP_309541741.1, 506 aa), KPS_RS01800 (WP_167124469.1, 147 aa), KPS_RS09075 (WP_190245707.1, 131 aa), KPS_RS09445 (WP_309540047.1, 205 aa), KPS_RS10520 (WP_309540230.1, 1215 aa), KPS_RS11465 (WP_007525344.1, 79 aa), KPS_RS15755 (WP_309541099.1, 643 aa), KPS_RS18230 (WP_309541507.1, 229 aa)
  a ubiquinone + NADH + 5 H(+)(in) = a ubiquinol + NAD(+) + 4 H(+)(out)
Not found in this genome: NuoG (COG1034), NuoF (COG1894), NuoE (COG1905), NDUFA12 (COG3761)

Pathway or system: NADH dehydrogenase.
